Vitamins and Cofactor Biosynthesis in Desulfotomaculum intricatum NBRC 109411
Subsystem of EMBL GEMs Desulfotomaculum intricatum NBRC 109411, a genome-scale metabolic model of Desulfotomaculum intricatum NBRC 109411. It holds 9 reactions and 11 genes.
The model file names no subsystems; reactions are grouped by the subsystem or pathway that their identifiers have in BiGG, VMH, KEGG or MetaCyc, so a group may be only a fragment of its pathway.

reaction | equation | compartment | EC | gene rule | PMID
ACPS: Acyl Carrier Protein Synthase | CoA + H2O -> 2 H+ + Pantetheine 4'-phosphate + Adenosine 3',5'-bisphosphate | cytosol | 3.6.1.- | WP_066636348.1 | -
FUTS: Futalosine synthase | Chorismate + H+ + IMP + Phosphoenolpyruvate -> CO2 + 2 Phosphate + Pyruvate + Futalosine | cytosol | - | WP_066636225.1 | -
FUTH: Futalosine hydrolase | H2O + Futalosine -> Hypoxanthine + De-hypoxanthine futalosine | cytosol | 3.2.2.26 | WP_066638798.1 | -
DHXFUTC: Dehypoxanthinylfutalosine cyclase | 2 S-Adenosyl-L-methionine + 2 Flavodoxin reduced + De-hypoxanthine futalosine -> 2 5'-Deoxyadenosine + 2 Flavodoxin semi oxidized + 2 L-Methionine + Cyclic de-hypoxanthine futalosine | cytosol | - | WP_066636223.1 or WP_066636227.1 | -
DHNAS: 1,4-dihydroxy-6-naphthoate synthase | Cyclic de-hypoxanthine futalosine -> 1,4-Dihydroxy-2-naphthoate + D-Glyceraldehyde | cytosol | - | WP_066638795.1 | -
MTHFR: 5,10-methylenetetrahydrofolate reductase (FADH2) | FADH2 + H+ + 5,10-Methylenetetrahydrofolate -> 5-Methyltetrahydrofolate + FAD | cytosol | 1.7.99.5 | WP_066635872.1 or WP_066637872.1 | -
PPNCL: Phosphopantothenate-cysteine ligase | D-4'-Phosphopantothenate + CTP + L-Cysteine -> N-((R)-4-Phosphopantothenoyl)-L-cysteine + CDP + H+ + Phosphate | cytosol | 6.3.2.5 | WP_066638765.1 | -
CPPPGOAN2: Oxygen Independent coproporphyrinogen-III oxidase | 2 S-Adenosyl-L-methionine + Coproporphyrinogen III + 2 NADPH + 2 Ferredoxin (oxidized form 4:2) -> 2 CO2 + 2 5'-Deoxyadenosine + 2 H+ + 2 L-Methionine + 2 NADP+ + Protoporphyrinogen IX + 2 Ferredoxin (reduced form 4:2) | cytosol | - | WP_066636471.1 | -
MECDPDH4: 2C-methyl-D-erythritol 2,4 cyclodiphosphate dehydratase | 2-C-methyl-D-erythritol 2,4-cyclodiphosphate + H+ + Ferredoxin (reduced form 4:2) -> 1-hydroxy-2-methyl-2-(E)-butenyl 4-diphosphate + H2O + Ferredoxin (oxidized form 4:2) | cytosol | - | WP_066635278.1 | -

Genes: WP_066636348.1, WP_066636471.1, WP_066638795.1, WP_066636223.1, WP_066636227.1, WP_066638798.1, WP_066636225.1, WP_066635278.1, WP_066635872.1, WP_066637872.1, WP_066638765.1